Coenzyme F420 biosynthesis in Methanothermobacter defluvii

Class: Cofactor biosynthesis. Proteins placed by automatic annotation (unreviewed entries).

Member: lactaldehyde dehydrogenase (EC 1.2.1.22). Genes: C7452_0388 (A0A371NEH1)
  (S)-lactaldehyde + NAD(+) + H2O = (S)-lactate + NADH + 2 H(+) [RHEA:14277]
Member: 2-amino-5-formylamino-6-ribosylaminopyrimidin-4(3H)-one 5'-monophosphate deformylase (EC 3.5.1.102). Genes: arfB (C7452_0725, A0A371NDW1)
  2-amino-5-formylamino-6-(5-phospho-D-ribosylamino)pyrimidin-4(3H)-one + H2O = 2,5-diamino-6-(1-D-ribosylamino)pyrimidin-4(3H)-one 5'-phosphate + formate + H(+) [RHEA:27282]
Member: coenzyme F420-1:gamma-L-glutamate ligase (EC 6.3.2.34); coenzyme F420-0:L-glutamate ligase (EC 6.3.2.31). Genes: cofE (C7452_0350, A0A371NCZ0)
  oxidized coenzyme F420-1 + GTP + L-glutamate = oxidized coenzyme F420-2 + GDP + phosphate + H(+) [RHEA:30523]
  oxidized coenzyme F420-0 + GTP + L-glutamate = oxidized coenzyme F420-1 + GDP + phosphate + H(+) [RHEA:30555]
Member: 2-phospho-L-lactate guanylyltransferase (EC 2.7.7.68). Genes: cofC (C7452_0761, A0A371NFJ9)
  (2S)-2-phospholactate + GTP + H(+) = (2S)-lactyl-2-diphospho-5'-guanosine + diphosphate [RHEA:63424]
Member: 2-phospho-L-lactate transferase (EC 2.7.8.28). Genes: cofD (C7452_0351, A0A371NCV6)
  (2S)-lactyl-2-diphospho-5'-guanosine + 7,8-didemethyl-8-hydroxy-5-deazariboflavin = oxidized coenzyme F420-0 + GMP + H(+) [RHEA:63444]
Other members. Genes: C7452_1491 (A0A371NDN0)
